Pathway: Folate biosynthesis - Legionella israelensis
KEGG pathway lib00790
Organism: Legionella israelensis (Prokaryotes > Bacteria > other Gammaproteobacteria > Legionella)
Genes are placed on KEGG's reference pathway by orthology. The organism may not use every step.
Class: Metabolism > Metabolism of cofactors and vitamins

PreQ1 biosynthesis, GTP => 7-Aminomethyl-7-deazaguanine (module M00988, complete in this genome):
(1) GTP => Formamidopyrimidine nucleoside triphosphate. GTP + H2O <=> Formamidopyrimidine nucleoside triphosphate (R00428, EC 3.5.4.16). Catalysed by GTP cyclohydrolase IA: folE (E4T55_05695).
(2) Formamidopyrimidine nucleoside triphosphate => 2,5-Diaminopyrimidine nucleoside triphosphate. Formamidopyrimidine nucleoside triphosphate + H2O <=> 2,5-Diaminopyrimidine nucleoside triphosphate + Formate (R05046, EC 3.5.4.16). Catalysed by GTP cyclohydrolase IA: folE.
(3) 2,5-Diaminopyrimidine nucleoside triphosphate <=> 2,5-Diamino-6-(5'-triphosphoryl-3',4'-trihydroxy-2'-oxopentyl)-amino-4-oxopyrimidine (R05048, EC 3.5.4.16). Catalysed by GTP cyclohydrolase IA: folE.
(4) 2,5-Diamino-6-(5'-triphosphoryl-3',4'-trihydroxy-2'-oxopentyl)-amino-4-oxopyrimidine => 7,8-Dihydroneopterin 3'-triphosphate. 7,8-Dihydroneopterin 3'-triphosphate + H2O <=> 2,5-Diamino-6-(5'-triphosphoryl-3',4'-trihydroxy-2'-oxopentyl)-amino-4-oxopyrimidine (R04639, EC 3.5.4.16). Catalysed by GTP cyclohydrolase IA: folE.
(5) 7,8-Dihydroneopterin 3'-triphosphate => 6-Carboxy-5,6,7,8-tetrahydropterin. 7,8-Dihydroneopterin 3'-triphosphate + H2O <=> 6-Carboxy-5,6,7,8-tetrahydropterin + Acetaldehyde + Triphosphate (R09959, EC 4.1.2.50). Catalysed by 6-pyruvoyltetrahydropterin/6-carboxytetrahydropterin synthase: E4T55_06250.
(6) 6-Carboxy-5,6,7,8-tetrahydropterin => 7-Carboxy-7-carbaguanine. 6-Carboxy-5,6,7,8-tetrahydropterin <=> 7-Carboxy-7-carbaguanine + Ammonia (R10002, EC 4.3.99.3). Catalysed by 7-carboxy-7-deazaguanine synthase: queE (E4T55_03300).
(7) 7-Carboxy-7-carbaguanine => 7-Cyano-7-carbaguanine. 2 ATP + Ammonia + 7-Carboxy-7-carbaguanine <=> 2 AMP + 2 Diphosphate + 7-Cyano-7-carbaguanine (R09978, EC 6.3.4.20). Catalysed by 7-cyano-7-deazaguanine synthase: queC (E4T55_06060).
(8) 7-Cyano-7-carbaguanine => 7-Aminomethyl-7-carbaguanine. 7-Aminomethyl-7-carbaguanine + 2 NADP+ <=> 7-Cyano-7-carbaguanine + 2 NADPH + 2 H+ (R07605, EC 1.7.1.13). Catalysed by 7-cyano-7-deazaguanine reductase: queF (E4T55_00370).

Tetrahydrofolate biosynthesis, GTP => THF (module M00126, partly present):
(1) GTP => Formamidopyrimidine nucleoside triphosphate. Reaction R00428 (folE), as in step 1 of module M00988.
(2) Formamidopyrimidine nucleoside triphosphate => 2,5-Diaminopyrimidine nucleoside triphosphate. Reaction R05046 (folE), as in step 2 of module M00988.
(3) 2,5-Diaminopyrimidine nucleoside triphosphate => 2,5-Diamino-6-(5'-triphosphoryl-3',4'-trihydroxy-2'-oxopentyl)-amino-4-oxopyrimidine. Reaction R05048 (folE), as in step 3 of module M00988.
(4) 2,5-Diamino-6-(5'-triphosphoryl-3',4'-trihydroxy-2'-oxopentyl)-amino-4-oxopyrimidine => 7,8-Dihydroneopterin 3'-triphosphate. Reaction R04639 (folE), as in step 4 of module M00988.
(5) 7,8-Dihydroneopterin 3'-triphosphate => Dihydroneopterin phosphate. Reaction R04638. No gene is listed for this step.
(6) Dihydroneopterin phosphate => 7,8-Dihydroneopterin. Reaction R04621. No gene is listed for this step.
(7) 7,8-Dihydroneopterin => 6-(Hydroxymethyl)-7,8-dihydropterin. 7,8-Dihydroneopterin <=> Glycolaldehyde + 6-(Hydroxymethyl)-7,8-dihydropterin (R03504, EC 4.1.2.25). Catalysed by 7,8-dihydroneopterin aldolase/epimerase/oxygenase: folB (E4T55_03185).
(8) 6-(Hydroxymethyl)-7,8-dihydropterin => 6-Hydroxymethyl-7,8-dihydropterin diphosphate. ATP + 6-(Hydroxymethyl)-7,8-dihydropterin <=> AMP + 6-Hydroxymethyl-7,8-dihydropterin diphosphate (R03503, EC 2.7.6.3). Catalysed by 2-amino-4-hydroxy-6-hydroxymethyldihydropteridine diphosphokinase: folK (E4T55_01485).
(9) From the product of step 7: 6-(Hydroxymethyl)-7,8-dihydropterin => Dihydropteroate. 6-(Hydroxymethyl)-7,8-dihydropterin + 4-Aminobenzoate <=> Dihydropteroate + H2O (R03066, EC 2.5.1.15). Catalysed by dihydropteroate synthase: folP (E4T55_05835).
(10) From the product of step 8: 6-Hydroxymethyl-7,8-dihydropterin diphosphate => Dihydropteroate. 6-Hydroxymethyl-7,8-dihydropterin diphosphate + 4-Aminobenzoate <=> Diphosphate + Dihydropteroate (R03067, EC 2.5.1.15). Catalysed by dihydropteroate synthase: folP.
(11) Dihydropteroate => Dihydrofolate. ATP + Dihydropteroate + L-Glutamate <=> ADP + Orthophosphate + Dihydrofolate (R02237, EC 6.3.2.12, 6.3.2.17). Catalysed by dihydrofolate synthase / folylpolyglutamate synthase: folC (E4T55_14800).
(12) Dihydrofolate <=> Tetrahydrofolate. Tetrahydrofolate + NAD+ <=> Dihydrofolate + NADH + H+ (R00936, EC 1.5.1.3). Catalysed by dihydrofolate reductase: E4T55_08490. Alternatively: Tetrahydrofolate + NADP+ <=> Dihydrofolate + NADPH + H+ (R00939, EC 1.5.1.3). Catalysed by dihydrofolate reductase: E4T55_08490.

Further reactions:
* GTP => 2,5-Diamino-6-(5-phospho-D-ribosylamino)pyrimidin-4(3H)-one. GTP + 4 H2O <=> Formate + 2,5-Diamino-6-(5-phospho-D-ribosylamino)pyrimidin-4(3H)-one + 2 Orthophosphate (R00425, EC 3.5.4.25). Catalysed by 3,4-dihydroxy 2-butanone 4-phosphate synthase / GTP cyclohydrolase II: ribB (E4T55_13820).
* 7,8-Dihydroneopterin 3'-triphosphate => 6-Pyruvoyltetrahydropterin. 7,8-Dihydroneopterin 3'-triphosphate <=> 6-Pyruvoyltetrahydropterin + Triphosphate (R04286, EC 4.2.3.12). Catalysed by 6-pyruvoyltetrahydropterin/6-carboxytetrahydropterin synthase: E4T55_06250.
* 7,8-Dihydroneopterin => 7,8-Dihydroxanthopterin. 7,8-Dihydroneopterin + Oxygen <=> 7,8-Dihydroxanthopterin + Formate + Glycolaldehyde (R11037, EC 1.13.11.81). Catalysed by 7,8-dihydroneopterin aldolase/epimerase/oxygenase: folB.
* 7,8-Dihydroneopterin <=> 7,8-Dihydromonapterin (R11073, EC 5.1.99.8). Catalysed by 7,8-dihydroneopterin aldolase/epimerase/oxygenase: folB.
* Dihydrofolate <=> Folate. Dihydrofolate + NAD+ <=> Folate + NADH + H+ (R02235, EC 1.5.1.3). Catalysed by dihydrofolate reductase: E4T55_08490.
* Folate => Tetrahydrofolate. Tetrahydrofolate + 2 NAD+ <=> Folate + 2 NADH + 2 H+ (R00937, EC 1.5.1.3). Catalysed by dihydrofolate reductase: E4T55_08490.
* Tetrahydrofolate <=> THF-L-glutamate. ATP + Tetrahydrofolate + L-Glutamate <=> ADP + Orthophosphate + THF-L-glutamate (R00942, EC 6.3.2.17). Catalysed by dihydrofolate synthase / folylpolyglutamate synthase: folC.
* Folate => Tetrahydrofolate. Tetrahydrofolate + 2 NADP+ <=> Folate + 2 NADPH + 2 H+ (R00940, EC 1.5.1.3). Catalysed by dihydrofolate reductase: E4T55_08490.
* Dihydrofolate <=> Folate. Dihydrofolate + NADP+ <=> Folate + NADPH + H+ (R02236, EC 1.5.1.3). Catalysed by dihydrofolate reductase: E4T55_08490.
* Tetrahydrobiopterin => 4a-Hydroxytetrahydrobiopterin. L-Phenylalanine + Tetrahydrobiopterin + Oxygen <=> L-Tyrosine + 4a-Hydroxytetrahydrobiopterin (R07211, EC 1.14.16.1). Catalysed by phenylalanine-4-hydroxylase: E4T55_05130.
* 4a-Hydroxytetrahydrobiopterin => Dihydrobiopterin. 4a-Hydroxytetrahydrobiopterin <=> Dihydrobiopterin + H2O (R04734, EC 4.2.1.96). Catalysed by 4a-hydroxytetrahydrobiopterin dehydratase: E4T55_12660.
* 7,8-Dihydrobiopterin => Tetrahydrobiopterin. Tetrahydrobiopterin + NADP+ <=> 7,8-Dihydrobiopterin + NADPH + H+ (R11765, EC 1.5.1.3, 1.5.1.33). Catalysed by dihydrofolate reductase: E4T55_08490; pteridine reductase: E4T55_06260.
* Chorismate => 4-Amino-4-deoxychorismate. Chorismate + L-Glutamine <=> 4-Amino-4-deoxychorismate + L-Glutamate (R01716, EC 2.6.1.85). Catalysed by para-aminobenzoate synthetase component II: E4T55_13315; para-aminobenzoate synthetase component I: pabB (E4T55_14665).
* 4-Amino-4-deoxychorismate => 4-Aminobenzoate. 4-Amino-4-deoxychorismate <=> 4-Aminobenzoate + Pyruvate (R05553, EC 4.1.3.38). Catalysed by 4-amino-4-deoxychorismate lyase: E4T55_04885.
* Biopterin => Tetrahydrobiopterin. Tetrahydrobiopterin + 2 NADP+ <=> Biopterin + 2 NADPH + 2 H+ (R01812, EC 1.5.1.33). Catalysed by pteridine reductase: E4T55_06260.
* Biopterin => 7,8-Dihydrobiopterin. 7,8-Dihydrobiopterin + NADP+ <=> Biopterin + NADPH + H+ (R12644, EC 1.5.1.33). Catalysed by pteridine reductase: E4T55_06260.
* THF-polyglutamate <=> THF-polyglutamate. ATP + THF-polyglutamate(n) + L-Glutamate <=> ADP + Orthophosphate + THF-polyglutamate(n+1) (R04241, EC 6.3.2.17). Catalysed by dihydrofolate synthase / folylpolyglutamate synthase: folC.

Compounds on the reference map, across all species:
GTP; Tetrahydrofolate; 5-Phospho-alpha-D-ribose 1-diphosphate; 4-Hydroxybenzoate; Chorismate; Glycolaldehyde; Dihydrobiopterin; Tetrahydrobiopterin; Dihydrofolate; Folate; 4-Aminobenzoate; Sepiapterin; Dihydropteroate; 5,6,7,8-Tetrahydromethanopterin; 6-(Hydroxymethyl)-7,8-dihydropterin; 2,5-Diamino-6-(5-phospho-D-ribosylamino)pyrimidin-4(3H)-one; Pyrimidodiazepine; 7,8-Dihydrobiopterin; THF-polyglutamate; 6-Pyruvoyltetrahydropterin; 6-Lactoyl-5,6,7,8-tetrahydropterin; 6-Hydroxymethyl-7,8-dihydropterin diphosphate; 7,8-Dihydroneopterin; 7,8-Dihydroneopterin 3'-triphosphate; Formamidopyrimidine nucleoside triphosphate; 2,5-Diaminopyrimidine nucleoside triphosphate; Molybdopterin; Dihydroneopterin phosphate; Neopterin; 7,8-Dihydromethanopterin; 2,5-Diamino-6-(5'-triphosphoryl-3',4'-trihydroxy-2'-oxopentyl)-amino-4-oxopyrimidine; Biopterin; THF-L-glutamate; 4-Amino-4-deoxychorismate; 4a-Hydroxytetrahydrobiopterin; 7-Cyano-7-carbaguanine; 7-Aminomethyl-7-carbaguanine; Molybdoenzyme molybdenum cofactor; Precursor Z; Tetrahydrosarcinapterin; Adenylated molybdopterin; Guanylyl molybdenum cofactor; 6-Carboxy-5,6,7,8-tetrahydropterin; 7-Carboxy-7-carbaguanine; L-threo-Tetrahydrobiopterin; 4-(beta-D-Ribofuranosyl)aniline 5'-phosphate; N-[(7,8-Dihydropterin-6-yl)methyl]-4-(beta-D-ribofuranosyl)aniline 5'-phosphate; 7,8-Dihydroneopterin 2'-phosphate; 7,8-Dihydroneopterin 2',3'-cyclic phosphate; 5,6,7,8-Tetrahydromonapterin; 7,8-Dihydromonapterin; 7,8-Dihydroxanthopterin; 7,8-Dihydromonapterin 3'-triphosphate; 4-(beta-D-Ribofuranosyl)phenol 5'-phosphate; (8S)-3',8-Cyclo-7,8-dihydroguanosine 5'-triphosphate; Cytidylyl molybdenum cofactor; Thio-molybdenum cofactor; 6-(1'-Hydroxy-2'-oxopropyl)-tetrahydropterin

Modules complete in this genome:
* PreQ1 biosynthesis, GTP => 7-Aminomethyl-7-deazaguanine (M00988)

Related pathways:
* Purine metabolism; Benzoate degradation; Phenylalanine, tyrosine and tryptophan biosynthesis; One carbon pool by folate; Methane metabolism
